One subsystem of EMBL GEMs Frankia inefficax EuI1c, a genome-scale metabolic model of Frankia inefficax EuI1c: 6 reactions and 4 genes.
The model file names no subsystems; reactions are grouped by the subsystem or pathway that their identifiers have in BiGG, VMH, KEGG or MetaCyc, so a group may be only a fragment of its pathway.

1. 4 hydroxyphenylacetate 3 monooxygenase nadh, EC 1.14.14.9
   H+ + NADH + O2 + 4-Hydroxyphenylacetate => H2O + NAD+ + 3-4-Dihydroxyphenylacetate  (cytosol)
   Genes: WP_013426194.1

2. 3 4 dihydroxyphenylacetate 2 3 dioxygenase, EC 1.13.11.15
   O2 + 3-4-Dihydroxyphenylacetate => H+ + 2-Hydroxy-5-carboxymethylmuconate-Semialdehyde  (cytosol)

3. 4 carboxy 2 hydroxymuconate 6 semialdehyde dehydrogenase, EC 1.2.1.60
   H2O + NAD+ + 2-Hydroxy-5-carboxymethylmuconate-Semialdehyde => 2 H+ + NADH + 5-Carboxymethyl-2-hydroxymuconate  (cytosol)
   Genes: WP_013423989.1

4. 5 carboxy 2 oxohept 3 enedioate decarboxylation
   H+ + 5-Carboxy-2-oxohept-3-enedioate => CO2 + 2-Hydroxyhepta-2-4-dienedioate  (cytosol)
   Genes: WP_013422224.1 or WP_013426797.1

5. 2hh24dd hydratase
   H2O + 2-Hydroxyhepta-2-4-dienedioate => 4-Hydroxy-2-ketopimelate  (cytosol)

6. 4h2kpi Lyase, EC 4.1.2.52
   4-Hydroxy-2-ketopimelate => Pyruvate + Succinic semialdehyde  (cytosol)

Subsystem: 4 hydroxyphenylacetate catabolism